Organism: Nitrosomonas marina. Proteins placed by automatic annotation (unreviewed entries).

Sub-pathway: dinitrogen from nitrate
Step 2 of 4: nitrite reductase (NO-forming) (EC 1.7.2.1). Genes: SAMN05216326_10351 (A0A1H9Z1T2)
  nitric oxide + Fe(III)-[cytochrome c] + H2O = Fe(II)-[cytochrome c] + nitrite + 2 H(+) [RHEA:15233]

Pathway: nitrate reduction (denitrification) (nitrogen metabolism) in Nitrosomonas marina.
